# Integrated stress response (ISR) signaling pathway - Qipengyuania algicola
KEGG pathway qid04156
Organism: Qipengyuania algicola (Prokaryotes > Bacteria > Alphaproteobacteria > Qipengyuania)
Derived from the reference map by orthology, which does not show that the pathway is active here.
Only part of this genome's gene assignments is listed here.
Class: Cellular Processes > Cell growth and death

## Genes
groL (ACFCW2_06595): chaperonin GroEL [K04077; EC 5.6.1.7]
